MapMan bin: Protein biosynthesis > organelle machinery > plastidial ribosome > large ribosomal subunit proteome > component psRPL22
Species: Lupinus albus
Database: MapMan bin assignment (PLAZA 5.0)
Identifier: 17.7.2.1.20
Parent bin: Protein biosynthesis > organelle machinery > plastidial ribosome > large ribosomal subunit proteome

Genes assigned to this bin (1):
- Lalb_Chr03g0038431
